AGORA2 Bifidobacterium indicum LMG 11587 DSM 20214: Citric acid cycle
Organism: Bifidobacterium indicum LMG 11587 DSM 20214
13 reactions and 6 genes.

- Citrate <-> cis-Aconitate + Water in the cytosol. aconitase (half-reaction A, Citrate hydro-lyase) (EC 4.2.1.3), encoded by unknown gene and BINDI_RS02455.
- cis-Aconitate + Water <-> Isocitrate in the cytosol. aconitase (half-reaction B, Isocitrate hydro-lyase) (EC 4.2.1.3), encoded by unknown gene and BINDI_RS02455.
- Citrate + Coenzyme A + proton <-> Acetyl-CoA + Water + Oxaloacetate in the cytosol. Oxaloacetate synthase, reversible (EC 2.3.3.1, 2.3.3.3, 4.1.3.7), encoded by BINDI_RS05035.
- L-malate + Nicotinamide adenine dinucleotide <-> proton + Nicotinamide adenine dinucleotide - reduced + Oxaloacetate in the cytosol. Malate Dehydrogenase (EC 1.1.1.299, 1.1.1.37), no gene assigned.
- ATP + Oxaloacetate -> ADP + Carbon dioxide + Phosphoenolpyruvate in the cytosol. phosphoenolpyruvate carboxykinase (EC 4.1.1.49), no gene assigned.
- Flavin adenine dinucleotide reduced + Ubiquinone-8 <-> Flavin adenine dinucleotide oxidized + Ubiquinol-8 in the cytosol. succinate dehyrdogenase (EC 1.3.99.1), encoded by BINDI_RS04095 and BINDI_RS04100.
- Fumarate + Menaquinol 8 -> Menaquinone 8 + Succinate in the cytosol. fumarate reductase (EC 1.3.99.1), encoded by BINDI_RS04095 or (BINDI_RS04095 and BINDI_RS04100).
- Flavin adenine dinucleotide oxidized + Succinate <-> Flavin adenine dinucleotide reduced + Fumarate in the cytosol. succinate dehydrogenase (EC 1.3.5.2), encoded by unknown gene and BINDI_RS04095 and BINDI_RS04100.
- 2-Demethylmenaquinol 8 + Fumarate -> 2-Demethylmenaquinone 8 + Succinate in the cytosol. fumarate reductase (EC 1.3.99.1), encoded by BINDI_RS04095 or (BINDI_RS04095 and BINDI_RS04100).
- Ubiquinone-8 + Succinate -> Fumarate + Ubiquinol-8 in the cytosol. succinate dehydrogenase (irreversible) (EC 1.3.5.2), encoded by BINDI_RS04095 or (BINDI_RS04095 and BINDI_RS04100).
- Fumarate + Ubiquinol-8 -> Ubiquinone-8 + Succinate in the cytosol. fumarate reductase (EC 1.3.99.1), no gene assigned.
- ATP + Coenzyme A + Succinate <-> ADP + hydrogenphosphate + Succinyl-CoA in the cytosol. succinyl-CoA synthetase (ADP-forming) (EC 6.2.1.5), encoded by BINDI_RS03225 and BINDI_RS03230.
- Fumarate + Water <-> L-malate in the cytosol. Fumarase (EC 4.2.1.2), no gene assigned.